One subsystem of EMBL GEMs Virgibacillus proomii V P, a genome-scale metabolic model of Virgibacillus proomii V P: 19 reactions and 15 genes.
The model file names no subsystems; reactions are grouped by the subsystem or pathway that their identifiers have in BiGG, VMH, KEGG or MetaCyc, so a group may be only a fragment of its pathway.

1. 3-hydroxyisobutyryl-CoA hydrolase, EC 3.1.2.4
   H2O + (S)-3-Hydroxyisobutyryl-CoA -> Coenzyme A + H+ + 3-Hydroxy-2-methylpropanoate  (cytosol)

2. Acetolactate synthase, EC 2.2.1.6
   H+ + 2 Pyruvate -> (S)-2-Acetolactate + CO2  (cytosol)
   Genes: WP_077319819.1 or WP_077321464.1 or (WP_077319868.1 and WP_077319869.1)

3. Ketol-acid reductoisomerase (2,3-dihydroxy-3-methylbutanoate), EC 1.1.1.86
   (R)-2,3-Dihydroxy-3-methylbutanoate + Nicotinamide adenine dinucleotide phosphate <-> (S)-2-Acetolactate + H+ + Nicotinamide adenine dinucleotide phosphate - reduced  (cytosol)
   Genes: WP_077319870.1

4. Acyl CoA dehydrogenase  isobutyryl CoA, EC 1.3.99.2
   O2 + 2 Isobutyryl-CoA -> 2 H2O + 2 2-Methylprop-2-enoyl-CoA  (cytosol)
   Genes: WP_077320117.1 or WP_077320538.1

5. Dihydroxy-acid dehydratase (2,3-dihydroxy-3-methylbutanoate), EC 4.2.1.9
   (R)-2,3-Dihydroxy-3-methylbutanoate -> 3-Methyl-2-oxobutanoate + H2O  (cytosol)
   Genes: WP_077319867.1

6. 2-isopropylmalate synthase, EC 2.3.3.13
   3-Methyl-2-oxobutanoate + Acetyl-CoA + H2O -> 3-Carboxy-3-hydroxy-4-methylpentanoate + Coenzyme A + H+  (cytosol)
   Genes: WP_077319871.1

7. 2-isopropylmalate hydratase, EC 4.2.1.33
   2-Isopropylmaleate + H2O <-> 3-Carboxy-3-hydroxy-4-methylpentanoate  (cytosol)
   Genes: WP_077319873.1 and WP_077319874.1

8. Valine dehydrogenase, EC 1.4.1.23, 1.4.1.9
   H2O + Nicotinamide adenine dinucleotide + L-Valine <-> 3-Methyl-2-oxobutanoate + H+ + Nicotinamide adenine dinucleotide - reduced + Ammonium  (cytosol)
   Genes: WP_077320764.1

9. Valine transaminase, EC 2.6.1.6
   2-Oxoglutarate + L-Valine <-> 3-Methyl-2-oxobutanoate + L-Glutamate  (cytosol)
   Genes: WP_077317934.1

10. Isoleucine transaminase, EC 2.6.1.42
   2-Oxoglutarate + L-Isoleucine <-> (S)-3-Methyl-2-oxopentanoate + L-Glutamate  (cytosol)
   Genes: WP_077317934.1

11. Leucine transaminase, EC 2.6.1.67
   2-Oxoglutarate + L-Leucine <-> 4-Methyl-2-oxopentanoate + L-Glutamate  (cytosol)
   Genes: WP_077317934.1

12. L leucine dehydrogenase, EC 1.4.1.9
   H2O + L-Leucine + Nicotinamide adenine dinucleotide <-> 4-Methyl-2-oxopentanoate + H+ + Nicotinamide adenine dinucleotide - reduced + Ammonium  (cytosol)
   Genes: WP_077320764.1

13. 3-isopropylmalate dehydrogenase, EC 1.1.1.85
   3-Carboxy-2-hydroxy-4-methylpentanoate + Nicotinamide adenine dinucleotide -> 3-Carboxy-4-methyl-2-oxopentanoate + H+ + Nicotinamide adenine dinucleotide - reduced  (cytosol)
   Genes: WP_077319872.1

14. 2-Oxo-4-methyl-3-carboxypentanoate decarboxylation, EC 1.1.1.85
   3-Carboxy-4-methyl-2-oxopentanoate + H+ -> 4-Methyl-2-oxopentanoate + CO2  (cytosol)
   Genes: none (spontaneous)

15. 3-isopropylmalate dehydratase, EC 4.2.1.33
   3-Carboxy-2-hydroxy-4-methylpentanoate <-> 2-Isopropylmaleate + H2O  (cytosol)
   Genes: WP_077319873.1 and WP_077319874.1

16. L-threonine deaminase, EC 4.3.1.19
   L-Threonine -> 2-Oxobutanoate + Ammonium  (cytosol)
   Genes: WP_077319875.1

17. 2-aceto-2-hydroxybutanoate synthase, EC 2.2.1.6
   2-Oxobutanoate + H+ + Pyruvate -> (S)-2-Aceto-2-hydroxybutanoate + CO2  (cytosol)
   Genes: WP_077321464.1 or (WP_077319868.1 and WP_077319869.1)

18. Ketol-acid reductoisomerase (2-Acetolactate), EC 1.1.1.86
   (S)-2-Aceto-2-hydroxybutanoate + H+ + Nicotinamide adenine dinucleotide phosphate - reduced <-> (R)-2,3-Dihydroxy-3-methylpentanoate + Nicotinamide adenine dinucleotide phosphate  (cytosol)
   Genes: WP_077319870.1

19. Dihydroxy-acid dehydratase (2,3-dihydroxy-3-methylpentanoate), EC 4.2.1.9
   (R)-2,3-Dihydroxy-3-methylpentanoate -> (S)-3-Methyl-2-oxopentanoate + H2O  (cytosol)
   Genes: WP_077319867.1

Subsystem: Valine, leucine, and isoleucine metabolism